Cationic antimicrobial peptide (CAMP) resistance - Pontimicrobium sp. SW4
KEGG pathway pons01503
Organism: Pontimicrobium sp. SW4 (Prokaryotes > Bacteria > Bacteroidota > Pontimicrobium)
The steps and any description are KEGG's general ones. This genome's genes are matched to them by orthology.
Only part of this genome's gene assignments is listed here.
Class: Human Diseases > Drug resistance: antimicrobial

Cationic antimicrobial peptides (CAMPs) play an important role in host defense against microbial infection and are key components of the innate immune response. These are found among all classes of life ranging from prokaryotes to humans. In addition to the natural peptides, thousands of synthetic variants have been produced. CAMPs weaken the integrity of the bacterial inner and outer membranes and subsequently kill bacterial cells. On the other hand, bacteria have developed a number of mechanisms against CAMPs. These resistance mechanisms include decreased affinity to CAMPs by substitution of anionic cell surface constituents with cationic molecules; biosynthesis and crosslinking of cell envelope components; external trapping mechanisms that bind or neutralize the CAMPs by direct secretion of proteins, or the release of CAMPs binding molecules from the host cell surface; membrane efflux pumps; and production of peptidases.

Interactions and regulation (reference wiring, genes placed by orthology)
lpxA activates KDO2-lipid A.

Genes
lpxA (ABGB03_06470): UDP-N-acetylglucosamine acyltransferase [K00677; EC 2.3.1.129]
